Protein glycosylation in Trichinella murrelli

Class: Protein modification. Proteins placed by automatic annotation (unreviewed entries).

Member: alpha-1,3-mannosyl-glycoprotein 2-beta-N-acetylglucosaminyltransferase (EC 2.4.1.101). Genes: Mgat1 (T05_455, A0A0V0TH76), Mgat1 (T05_15402, A0A0V0THC6)
  N(4)-(alpha-D-Man-(1->3)-[alpha-D-Man-(1->3)-[alpha-D-Man-(1->6)]-alpha-D-Man-(1->6)]-beta-D-Man-(1->4)-beta-D-GlcNAc-(1->4)-beta-D-GlcNAc)-L-asparaginyl-[protein] (N-glucan mannose isomer 5A1,2) + UDP-N-acetyl-alpha-D-glucosamine = N(4)-{beta-D-GlcNAc-(1->2)-alpha-D-Man-(1->3)-[alpha-D-Man-(1->3)-[alpha-D-Man-(1->6)]-alpha-D-Man-(1->6)]-beta-D-Man-(1->4)-beta-D-GlcNAc-(1->4)-beta-D-GlcNAc}-L-asparaginyl-[protein] + UDP + H(+) [RHEA:11456]
Member: alpha-1,6-mannosyl-glycoprotein 2-beta-N-acetylglucosaminyltransferase (EC 2.4.1.143). Genes: MGAT2 (T05_9932, A0A0V0U6U6)
  an N(4)-{beta-D-GlcNAc-(1->2)-alpha-D-Man-(1->3)-[alpha-D-Man-(1->6)]-beta-D-Man-(1->4)-beta-D-GlcNAc-(1->4)-beta-D-GlcNAc}-L-asparaginyl-[protein] + UDP-N-acetyl-alpha-D-glucosamine = N(4)-{beta-D-GlcNAc-(1->2)-alpha-D-Man-(1->3)-[beta-D-GlcNAc-(1->2)-alpha-D-Man-(1->6)]-beta-D-Man-(1->4)-beta-D-GlcNAc-(1->4)-beta-D-GlcNAc}-L-asparaginyl-[protein] + UDP + H(+) [RHEA:12941]
Member: UDP-N-acetylglucosamine--dolichyl-phosphate N-acetylglucosaminephosphotransferase (EC 2.7.8.15). Genes: cht-1 (T05_4060, A0A0V0UI72)
  a di-trans,poly-cis-dolichyl phosphate + UDP-N-acetyl-alpha-D-glucosamine = an N-acetyl-alpha-D-glucosaminyl-diphospho-di-trans,poly-cis-dolichol + UMP [RHEA:13289]
Member: D-aminoacyl-tRNA deacylase (EC 3.1.1.96). Genes: RPN2 (T05_1120, A0A0V0TM55)
  a D-aminoacyl-tRNA + H2O = a tRNA + a D-alpha-amino acid + H(+) [RHEA:13953]
  glycyl-tRNA(Ala) + H2O = tRNA(Ala) + glycine + H(+) [RHEA:53744]
Member: alpha-1,6-mannosyl-glycoprotein 6-beta-N-acetylglucosaminyltransferase (EC 2.4.1.155). Genes: Mgat5 (T05_13748, A0A0V0TYC3)
  N(4)-{beta-D-GlcNAc-(1->2)-[beta-D-GlcNAc-(1->4)]-alpha-D-Man-(1->3)-[beta-D-GlcNAc-(1->2)-alpha-D-Man-(1->6)]-beta-D-Man-(1->4)-beta-D-GlcNAc-(1->4)-beta-D-GlcNAc}-L-asparaginyl-[protein] + UDP-N-acetyl-alpha-D-glucosamine = N(4)-{beta-D-GlcNAc-(1->2)-[beta-D-GlcNAc-(1->4)]-alpha-D-Man-(1->3)-[beta-D-GlcNAc-(1->2)-[beta-D-GlcNAc-(1->6)]-alpha-D-Man-(1->6)]-beta-D-Man-(1->4)-beta-D-GlcNAc-(1->4)-beta-D-GlcNAc}-L-asparaginyl-[protein] + UDP + H(+) [RHEA:16921]
Member: dolichyl-phosphate-mannose--protein mannosyltransferase (EC 2.4.1.109). Genes: Tmtc2 (T05_6689, A0A0V0TDA0)
  a di-trans,poly-cis-dolichyl beta-D-mannosyl phosphate + L-seryl-[protein] = 3-O-(alpha-D-mannosyl)-L-seryl-[protein] + a di-trans,poly-cis-dolichyl phosphate + H(+) [RHEA:17377]
  a di-trans,poly-cis-dolichyl beta-D-mannosyl phosphate + L-threonyl-[protein] = 3-O-(alpha-D-mannosyl)-L-threonyl-[protein] + a di-trans,poly-cis-dolichyl phosphate + H(+) [RHEA:53396]
Member: dolichyl-phosphate beta-D-mannosyltransferase (EC 2.4.1.83). Genes: Dpm1 (T05_6338, A0A0V0U4Q1)
  a di-trans,poly-cis-dolichyl phosphate + GDP-alpha-D-mannose = a di-trans,poly-cis-dolichyl beta-D-mannosyl phosphate + GDP [RHEA:21184]
Member: dolichyl-diphosphooligosaccharide--protein glycotransferase (EC 2.4.99.18). Genes: STT3A (T05_9650, A0A0V0TQL8)
  a di-trans,poly-cis-dolichyl diphosphooligosaccharide + L-asparaginyl-[protein] = N(4)-(oligosaccharide-(1->4)-N-acetyl-beta-D-glucosaminyl-(1->4)-N-acetyl-beta-D-glucosaminyl)-L-asparaginyl-[protein] + a di-trans,poly-cis-dolichyl diphosphate + H(+) [RHEA:22980]
Member: galactosylgalactosylxylosylprotein 3-beta-glucuronosyltransferase (EC 2.4.1.135). Genes: B3gat1 (T05_3397, A0A0V0U8Q3)
  3-O-(beta-D-galactosyl-(1->3)-beta-D-galactosyl-(1->4)-beta-D-xylosyl)-L-seryl-[protein] + UDP-alpha-D-glucuronate = 3-O-(beta-D-GlcA-(1->3)-beta-D-Gal-(1->3)-beta-D-Gal-(1->4)-beta-D-Xyl)-L-seryl-[protein] + UDP + H(+) [RHEA:24168]
Member: GDP-Man:Man1GlcNAc2-PP-dolichol alpha-1,3-mannosyltransferase (EC 2.4.1.132); GDP-Man:Man2GlcNAc2-PP-dolichol alpha-1,6-mannosyltransferase (EC 2.4.1.257). Genes: ALG2 (T05_11392, A0A0V0TVX2), ALG2 (T05_7751, A0A0V0TXH4)
  a beta-D-Man-(1->4)-beta-D-GlcNAc-(1->4)-alpha-D-GlcNAc-diphospho-di-trans,poly-cis-dolichol + GDP-alpha-D-mannose = an alpha-D-Man-(1->3)-beta-D-Man-(1->4)-beta-D-GlcNAc-(1->4)-alpha-D-GlcNAc-diphospho-di-trans,poly-cis-dolichol + GDP + H(+) [RHEA:29515]
  an alpha-D-Man-(1->3)-beta-D-Man-(1->4)-beta-D-GlcNAc-(1->4)-alpha-D-GlcNAc-diphospho-di-trans,poly-cis-dolichol + GDP-alpha-D-mannose = an alpha-D-Man-(1->3)-[alpha-D-Man-(1->6)]-beta-D-Man-(1->4)-beta-D-GlcNAc-(1->4)-alpha-D-GlcNAc-diphospho-di-trans,poly-cis-dolichol + GDP + H(+) [RHEA:29519]
Member: GDP-Man:Man2GlcNAc2-PP-dolichol alpha-1,6-mannosyltransferase (EC 2.4.1.257); GDP-Man:Man1GlcNAc2-PP-dolichol alpha-1,3-mannosyltransferase (EC 2.4.1.132). Genes: ALG2 (T05_2803, A0A0V0TS55)
  an alpha-D-Man-(1->3)-beta-D-Man-(1->4)-beta-D-GlcNAc-(1->4)-alpha-D-GlcNAc-diphospho-di-trans,poly-cis-dolichol + GDP-alpha-D-mannose = an alpha-D-Man-(1->3)-[alpha-D-Man-(1->6)]-beta-D-Man-(1->4)-beta-D-GlcNAc-(1->4)-alpha-D-GlcNAc-diphospho-di-trans,poly-cis-dolichol + GDP + H(+) [RHEA:29519]
  a beta-D-Man-(1->4)-beta-D-GlcNAc-(1->4)-alpha-D-GlcNAc-diphospho-di-trans,poly-cis-dolichol + GDP-alpha-D-mannose = an alpha-D-Man-(1->3)-beta-D-Man-(1->4)-beta-D-GlcNAc-(1->4)-alpha-D-GlcNAc-diphospho-di-trans,poly-cis-dolichol + GDP + H(+) [RHEA:29515]
Member: GDP-Man:Man3GlcNAc2-PP-dolichol alpha-1,2-mannosyltransferase (EC 2.4.1.131). Genes: alg11 (T05_12701, A0A0V0TX94)
  an alpha-D-Man-(1->3)-[alpha-D-Man-(1->6)]-beta-D-Man-(1->4)-beta-D-GlcNAc-(1->4)-alpha-D-GlcNAc-diphospho-di-trans,poly-cis-dolichol + 2 GDP-alpha-D-mannose = an alpha-D-Man-(1->2)-alpha-D-Man-(1->2)-alpha-D-Man-(1->3)-[alpha-D-Man-(1->6)]-beta-D-Man-(1->4)-beta-D-GlcNAc-(1->4)-alpha-D-GlcNAc-diphospho-di-trans,poly-cis-dolichol + 2 GDP + 2 H(+) [RHEA:29523]
Member: ditrans,polycis-polyprenyl diphosphate synthase [(2E,6E)-farnesyl diphosphate specific] (EC 2.5.1.87). Genes: nus1 (T05_6725, A0A0V0TNG8)
  n isopentenyl diphosphate + (2E,6E)-farnesyl diphosphate = a di-trans,poly-cis-polyprenyl diphosphate + n diphosphate [RHEA:53008]
Member: dolichyl-phosphate-mannose--protein mannosyltransferase (EC 2.4.1.109). Genes: Tmtc2 (T05_6689, A0A0V0TD85), Tmtc4 (T05_12909, A0A0V0TWW4)
  a di-trans,poly-cis-dolichyl beta-D-mannosyl phosphate + L-threonyl-[protein] = 3-O-(alpha-D-mannosyl)-L-threonyl-[protein] + a di-trans,poly-cis-dolichyl phosphate + H(+) [RHEA:53396]
  a di-trans,poly-cis-dolichyl beta-D-mannosyl phosphate + L-seryl-[protein] = 3-O-(alpha-D-mannosyl)-L-seryl-[protein] + a di-trans,poly-cis-dolichyl phosphate + H(+) [RHEA:17377]
Member. Genes: KOG1 (T05_7788, A0A0V0TGL8)
  N(4)-(alpha-D-Man-(1->2)-alpha-D-Man-(1->2)-alpha-D-Man-(1->3)-[alpha-D-Man-(1->2)-alpha-D-Man-(1->3)-[alpha-D-Man-(1->2)-alpha-D-Man-(1->6)]-alpha-D-Man-(1->6)]-beta-D-Man-(1->4)-beta-D-GlcNAc-(1->4)-beta-D-GlcNAc)-L-asparaginyl-[protein] (N-glucan mannose isomer 9A1,2,3B1,2,3) + UDP-alpha-D-glucose = N(4)-(alpha-D-Glc-(1->3)-alpha-D-Man-(1->2)-alpha-D-Man-(1->2)-alpha-D-Man-(1->3)-[alpha-D-Man-(1->2)-alpha-D-Man-(1->3)-[alpha-D-Man-(1->2)-alpha-D-Man-(1->6)]-alpha-D-Man-(1->6)]-beta-D-Man-(1->4)-beta-D-GlcNAc-(1->4)-beta-D-GlcNAc)-L-asparaginyl-[protein] + UDP + H(+) [RHEA:61304]
Member: peptide-O-fucosyltransferase (EC 2.4.1.221). Genes: O-fut1 (T05_10496, A0A0V0U7W6)
  L-threonyl-[protein] + GDP-beta-L-fucose = 3-O-(alpha-L-fucosyl)-L-threonyl-[protein] + GDP + H(+) [RHEA:70491]
  L-seryl-[protein] + GDP-beta-L-fucose = 3-O-(alpha-L-fucosyl)-L-seryl-[protein] + GDP + H(+) [RHEA:63644]
Member: polyprenal reductase (EC 1.3.1.94). Genes: T05_3620 (A0A0V0TJS3)
  a di-trans,poly-cis-dolichal + NADP(+) = a di-trans,poly-cis-polyprenal + NADPH + H(+) [RHEA:80727]
Other members. Genes: sqv-3 (T05_12739, A0A0V0TCD4), Alg9 (T05_4942, A0A0V0TDA7), gly-5 (T05_13830, A0A0V0TEW4), C38H2.2 (T05_642, A0A0V0TFN1), DDOST (T05_13265, A0A0V0TFT7), F35D11.3 (T05_9311, A0A0V0TFW2), gly-6 (T05_13861, A0A0V0TG46), Ogt (T05_3747, A0A0V0TG59), GALNT11 (T05_7861, A0A0V0TKE6), FucTC (T05_8453, A0A0V0TLT8), FucTC (T05_11501, A0A0V0TN37), bre-4 (T05_6277, A0A0V0TRK3), FUT5 (T05_6785, A0A0V0TSD5), gly-10 (T05_5432, A0A0V0TSK5), FUT5 (T05_8238, A0A0V0TT03), FucTA (T05_13195, A0A0V0TW89), T05_2312 (A0A0V0TXT2), gly-3 (T05_10859, A0A0V0TYV7), SGSM3 (T05_16477, A0A0V0U6R0), T05_8419 (A0A0V0UFM7), FucTA (T05_7336, A0A0V0UIK4)
